A KEGG organism pathway
Organism: Microvirga lotononidis (Prokaryotes > Bacteria > Alphaproteobacteria > Microvirga)
Genes are placed on KEGG's reference pathway by orthology. The organism may not use every step.

Genes
secY (U0023_00545): preprotein translocase subunit SecY [K03076]
secE (U0023_00725): preprotein translocase subunit SecE [K03073]
secG (U0023_20460): preprotein translocase subunit SecG [K03075]
secF (U0023_22680): protein translocase subunit SecF [K03074]
secD (U0023_22685): protein translocase subunit SecD [K12257]
yajC (U0023_22690): preprotein translocase subunit YajC [K03210]
yidC (U0023_03420): membrane protein insertase YidC [K03217]
secA (U0023_10385): preprotein translocase subunit SecA [K03070; EC 7.4.2.8]
secB (U0023_08230): protein-export chaperone SecB [K03071]
ffh (U0023_08580): signal recognition particle protein [K03106; EC 3.6.5.4]
ffs (U0023_03515): signal recognition particle sRNA small type [K01983]
ftsY (U0023_08535): signal recognition particle-docking protein FtsY [K03110]
U0023_22735: twin-arginine translocase TatA/TatE family subunit [K03116]
tatB (U0023_22730): Sec-independent protein translocase protein TatB [K03117]
tatC (U0023_22725): twin-arginine translocase subunit TatC [K03118]
lepB (U0023_20885): signal peptidase I [K03100; EC 3.4.21.89]
lspA (U0023_13885): signal peptidase II [K03101; EC 3.4.23.36]

This pathway is Protein export - Microvirga lotononidis.
KEGG pathway mld03060
Class: Genetic Information Processing > Folding, sorting and degradation
